A KEGG organism pathway
Organism: Flavobacterium cerinum (Prokaryotes > Bacteria > Bacteroidota > Flavobacterium)
The steps and any description are KEGG's general ones. This genome's genes are matched to them by orthology.

## Reaction sequence 1
1. Dimethylallyl diphosphate + Isopentenyl diphosphate => Geranyl diphosphate. Dimethylallyl diphosphate + Isopentenyl diphosphate <=> Diphosphate + Geranyl diphosphate (R01658, EC 2.5.1.1). Catalysed by geranylgeranyl diphosphate synthase, type II: NOX80_02200.
2. Geranyl diphosphate + Isopentenyl diphosphate => trans,trans-Farnesyl diphosphate. Geranyl diphosphate + Isopentenyl diphosphate <=> Diphosphate + trans,trans-Farnesyl diphosphate (R02003, EC 2.5.1.10). Catalysed by geranylgeranyl diphosphate synthase, type II: NOX80_02200.
3. trans,trans-Farnesyl diphosphate + Isopentenyl diphosphate => Geranylgeranyl diphosphate. trans,trans-Farnesyl diphosphate + Isopentenyl diphosphate <=> Diphosphate + Geranylgeranyl diphosphate (R02061, EC 2.5.1.29). Catalysed by geranylgeranyl diphosphate synthase, type II: NOX80_02200.

## Reaction sequence 2 (genes listed for only part of it)
1. Acetyl-CoA <=> Acetoacetyl-CoA. 2 Acetyl-CoA <=> CoA + Acetoacetyl-CoA (R00238, EC 2.3.1.9). Catalysed by acetyl-CoA C-acetyltransferase: NOX80_12250, NOX80_16660.
2. Acetoacetyl-CoA + Acetyl-CoA => (S)-3-Hydroxy-3-methylglutaryl-CoA. Reaction R01978. No gene is listed for this step.
3. (S)-3-Hydroxy-3-methylglutaryl-CoA => (R)-Mevalonate. Reaction R02082. No gene is listed for this step.
4. (R)-Mevalonate => (R)-5-Phosphomevalonate. ATP + (R)-Mevalonate <=> ADP + (R)-5-Phosphomevalonate (R02245, EC 2.7.1.36). Catalysed by mevalonate kinase: NOX80_01365.
5. (R)-5-Phosphomevalonate => (R)-5-Diphosphomevalonate. Reaction R03245. No gene is listed for this step.
6. (R)-5-Diphosphomevalonate => Isopentenyl diphosphate. ATP + (R)-5-Diphosphomevalonate <=> ADP + Orthophosphate + Isopentenyl diphosphate + CO2 (R01121, EC 4.1.1.33). Catalysed by diphosphomevalonate decarboxylase: NOX80_01370.
7. Isopentenyl diphosphate <=> Dimethylallyl diphosphate (R01123, EC 5.3.3.2). Catalysed by isopentenyl-diphosphate Delta-isomerase: idi (NOX80_07655).

## Further reactions
  (S)-3-Hydroxy-3-methylglutaryl-CoA <=> (R)-Mevalonate. (R)-Mevalonate + CoA + 2 NAD+ <=> (S)-3-Hydroxy-3-methylglutaryl-CoA + 2 NADH + 2 H+ (R02081, EC 1.1.1.88). Catalysed by hydroxymethylglutaryl-CoA reductase: NOX80_01245.
  D-Glyceraldehyde 3-phosphate + Pyruvate <=> 1-Deoxy-D-xylulose 5-phosphate. Pyruvate + D-Glyceraldehyde 3-phosphate <=> 1-Deoxy-D-xylulose 5-phosphate + CO2 (R05636, EC 2.2.1.7). Catalysed by 1-deoxy-D-xylulose-5-phosphate synthase: NOX80_05230.
  trans,trans-Farnesyl diphosphate => di-trans,poly-cis-Undecaprenyl diphosphate. trans,trans-Farnesyl diphosphate + 8 Isopentenyl diphosphate <=> di-trans,poly-cis-Undecaprenyl diphosphate + 8 Diphosphate (R06447, EC 2.5.1.31). Catalysed by undecaprenyl diphosphate synthase: NOX80_05935.
  trans,trans-Farnesyl diphosphate => all-trans-Octaprenyl diphosphate. trans,trans-Farnesyl diphosphate + 5 Isopentenyl diphosphate <=> all-trans-Octaprenyl diphosphate + 5 Diphosphate (R09248, EC 2.5.1.90). Catalysed by octaprenyl-diphosphate synthase: NOX80_00950.

Name of this pathway: Terpenoid backbone biosynthesis - Flavobacterium cerinum
KEGG pathway fcu00900
Class: Metabolism > Metabolism of terpenoids and polyketides

Terpenoids, also known as isoprenoids, are a large class of natural products consisting of isoprene (C5) units. There are two biosynthetic pathways, the mevalonate pathway and the non-mevalonate pathway or the MEP/DOXP pathway, for the terpenoid building blocks: isopentenyl diphosphate (IPP) and dimethylallyl diphosphate (DMAPP). The action of prenyltransferases then generates higher-order building blocks: geranyl diphosphate (GPP), farsenyl diphosphate (FPP), and geranylgeranyl diphosphate (GGPP), which are the precursors of monoterpenoids (C10), sesquiterpenoids (C15), and diterpenoids (C20), respectively. Condensation of these building blocks gives rise to the precursors of sterols (C30) and carotenoids (C40). The MEP/DOXP pathway is absent in higher animals and fungi, but in green plants the MEP/DOXP and mevalonate pathways co-exist in separate cellular compartments. The MEP/DOXP pathway, operating in the plastids, is responsible for the formation of essential oil monoterpenes and linalyl acetate, some sesquiterpenes, diterpenes, and carotenoids and phytol. The mevalonate pathway, operating in the cytosol, gives rise to triterpenes, sterols, and most sesquiterpenes.

## Modules complete in this genome
  C10-C20 isoprenoid biosynthesis, bacteria (M00364)
